Valine, leucine, and isoleucine metabolism in Methylovulum psychrotolerans HV10 M2
Subsystem of EMBL GEMs Methylovulum psychrotolerans HV10 M2, a genome-scale metabolic model of Methylovulum psychrotolerans HV10 M2. It holds 15 reactions and 11 genes.
The model file names no subsystems; reactions are grouped by the subsystem or pathway that their identifiers have in BiGG, VMH, KEGG or MetaCyc, so a group may be only a fragment of its pathway.

1. Acetolactate synthase, EC 2.2.1.6
   H+ + 2 Pyruvate => (S)-2-Acetolactate + CO2  (cytosol)
   Genes: WP_088619133.1 and WP_088619134.1

2. Ketol-acid reductoisomerase (2,3-dihydroxy-3-methylbutanoate), EC 1.1.1.86
   (R)-2,3-Dihydroxy-3-methylbutanoate + NADP+ <=> (S)-2-Acetolactate + H+ + NADPH  (cytosol)
   Genes: WP_088619135.1

3. Dihydroxy-acid dehydratase (2,3-dihydroxy-3-methylbutanoate), EC 4.2.1.9
   (R)-2,3-Dihydroxy-3-methylbutanoate => 3-Methyl-2-oxobutanoate + H2O  (cytosol)
   Genes: WP_088619550.1

4. 2-isopropylmalate synthase, EC 2.3.3.13
   3-Methyl-2-oxobutanoate + Acetyl-CoA + H2O => 3-Carboxy-3-hydroxy-4-methylpentanoate + CoA + H+  (cytosol)
   Genes: WP_088617643.1 or WP_088617843.1

5. 2-isopropylmalate hydratase, EC 4.2.1.33
   2-Isopropylmaleate + H2O <=> 3-Carboxy-3-hydroxy-4-methylpentanoate  (cytosol)
   Genes: WP_088617919.1 and WP_088621478.1

6. Valine transaminase, EC 2.6.1.6
   2-Oxoglutarate + L-Valine <=> 3-Methyl-2-oxobutanoate + L-Glutamate  (cytosol)
   Genes: WP_088619847.1

7. Isoleucine transaminase, EC 2.6.1.42
   2-Oxoglutarate + L-Isoleucine <=> (S)-3-Methyl-2-oxopentanoate + L-Glutamate  (cytosol)
   Genes: WP_088619847.1

8. Leucine transaminase (irreversible), EC 2.6.1.67
   4-Methyl-2-oxopentanoate + L-Glutamate => 2-Oxoglutarate + L-Leucine  (cytosol)
   Genes: WP_088619847.1

9. 3-isopropylmalate dehydrogenase, EC 1.1.1.85
   3-Carboxy-2-hydroxy-4-methylpentanoate + NAD+ => 3-Carboxy-4-methyl-2-oxopentanoate + H+ + NADH  (cytosol)
   Genes: WP_088617917.1

10. 2-Oxo-4-methyl-3-carboxypentanoate decarboxylation, EC 1.1.1.85
   3-Carboxy-4-methyl-2-oxopentanoate + H+ => 4-Methyl-2-oxopentanoate + CO2  (cytosol)
   Genes: none (spontaneous)

11. 3-isopropylmalate dehydratase, EC 4.2.1.33
   3-Carboxy-2-hydroxy-4-methylpentanoate <=> 2-Isopropylmaleate + H2O  (cytosol)
   Genes: WP_088617919.1 and WP_088621478.1

12. L-threonine deaminase, EC 4.3.1.19
   L-Threonine => 2-Oxobutanoate + Ammonium  (cytosol)
   Genes: WP_088618080.1

13. 2-aceto-2-hydroxybutanoate synthase, EC 2.2.1.6
   2-Oxobutanoate + H+ + Pyruvate => (S)-2-Aceto-2-hydroxybutanoate + CO2  (cytosol)
   Genes: WP_088619133.1 and WP_088619134.1

14. Ketol-acid reductoisomerase (2-Acetolactate), EC 1.1.1.86
   (S)-2-Aceto-2-hydroxybutanoate + H+ + NADPH <=> (R)-2,3-Dihydroxy-3-methylpentanoate + NADP+  (cytosol)
   Genes: WP_088619135.1

15. Dihydroxy-acid dehydratase (2,3-dihydroxy-3-methylpentanoate), EC 4.2.1.9
   (R)-2,3-Dihydroxy-3-methylpentanoate => (S)-3-Methyl-2-oxopentanoate + H2O  (cytosol)
   Genes: WP_088619550.1

Genes: WP_088619133.1, WP_088619134.1, WP_088619550.1, WP_088619847.1, WP_088617917.1, WP_088617919.1, WP_088621478.1, WP_088617643.1, WP_088617843.1, WP_088619135.1, WP_088618080.1